A KEGG organism pathway
Organism: Comamonas kerstersii (Prokaryotes > Bacteria > Betaproteobacteria > Comamonas)
The steps and any description are KEGG's general ones. This genome's genes are matched to them by orthology.

## Reactions
  dTDP-glucose => dTDP-4-oxo-6-deoxy-D-glucose. dTDP-glucose <=> dTDP-4-oxo-6-deoxy-D-glucose + H2O (R06513, EC 4.2.1.46). Catalysed by dTDP-glucose 4,6-dehydratase: B5M06_03335.
  (S)-4-Hydroxymandelate => 4-Hydroxyphenylglyoxylate. (S)-4-Hydroxymandelate + Oxygen <=> 4-Hydroxyphenylglyoxylate + Hydrogen peroxide (R06633, EC 1.1.3.46). Catalysed by 4-hydroxymandelate oxidase: B5M06_07315.

This pathway is Biosynthesis of vancomycin group antibiotics - Comamonas kerstersii.
KEGG pathway cke01055
Class: Metabolism > Metabolism of terpenoids and polyketides
